Tetrahydrofolate biosynthesis in Halobacillus karajensis

Class: Cofactor biosynthesis. Proteins placed by automatic annotation (unreviewed entries).

Sub-pathway: 2-amino-4-hydroxy-6-hydroxymethyl-7,8-dihydropteridine diphosphate from 7,8-dihydroneopterin triphosphate
Step 3 of 4: dihydroneopterin aldolase (EC 4.1.2.25). Genes: folB (BN983_04163, A0A024PAF4)
  7,8-dihydroneopterin = 6-hydroxymethyl-7,8-dihydropterin + glycolaldehyde [RHEA:10540]
Step 4 of 4: 2-amino-4-hydroxy-6-hydroxymethyldihydropteridine diphosphokinase (EC 2.7.6.3). Genes: folK (BN983_04164, A0A024P9N8)
  6-hydroxymethyl-7,8-dihydropterin + ATP = (7,8-dihydropterin-6-yl)methyl diphosphate + AMP + H(+) [RHEA:11412]

Sub-pathway: 7,8-dihydrofolate from 2-amino-4-hydroxy-6-hydroxymethyl-7,8-dihydropteridine diphosphate and 4-aminobenzoate
Step 1 of 2: dihydropteroate synthase (EC 2.5.1.15). Genes: folP (BN983_04162, A0A024PBK6)
  (7,8-dihydropterin-6-yl)methyl diphosphate + 4-aminobenzoate = 7,8-dihydropteroate + diphosphate [RHEA:19949]

Sub-pathway: 5,6,7,8-tetrahydrofolate from 7,8-dihydrofolate
Step 1 of 1: dihydrofolate reductase (EC 1.5.1.3). Genes: dfrA (BN983_00222, A0A024P1V5)
  (6S)-5,6,7,8-tetrahydrofolate + NADP(+) = 7,8-dihydrofolate + NADPH + H(+) [RHEA:15009]
